Acetyl-CoA biosynthesis in Rhizophagus irregularis DAOM 181602=DAOM 197198

Class: Metabolic intermediate biosynthesis. Proteins placed by automatic annotation (unreviewed entries).

Sub-pathway: acetyl-CoA from acetate
Step 1 of 2: acetate kinase (EC 2.7.2.1). Genes: GLOIN_2v1472812 (U9TGL1)
  acetate + ATP = acetyl phosphate + ADP [RHEA:11352]
